CTP biosynthesis via de novo pathway in Diaminobutyricimonas aerilata

Class: Pyrimidine metabolism. Proteins placed by automatic annotation (unreviewed entries).

Sub-pathway: UDP from UMP (UMPK route)
Step 1 of 1: UMP kinase (EC 2.7.4.22). Genes: pyrH (CLV46_1340, A0A2M9CIS1)
  UMP + ATP = UDP + ADP [RHEA:24400]

Sub-pathway: CTP from UDP
Step 2 of 2: CTP synthase (glutamine hydrolyzing) (EC 6.3.4.2). Genes: pyrG (CLV46_2039, A0A2M9CKQ6)
  UTP + L-glutamine + ATP + H2O = CTP + L-glutamate + ADP + phosphate + 2 H(+) [RHEA:26426]
  L-glutamine + H2O = L-glutamate + NH4(+) [RHEA:15889]
  UTP + NH4(+) + ATP = CTP + ADP + phosphate + 2 H(+) [RHEA:16597]
